A KEGG organism pathway
Organism: Sutterella faecalis (Prokaryotes > Bacteria > Betaproteobacteria > Sutterella)
Genes are placed on KEGG's reference pathway by orthology. The organism may not use every step.

[Reaction sequence 1 (genes listed for only part of it)]
1) 3-Phospho-D-glycerate => 3-Phosphonooxypyruvate. Reaction R01513. No gene is listed for this step.
2) 3-Phosphonooxypyruvate => O-Phospho-L-serine. O-Phospho-L-serine + 2-Oxoglutarate <=> 3-Phosphonooxypyruvate + L-Glutamate (R04173, EC 2.6.1.52). Catalysed by phosphoserine aminotransferase: serC (FG381_06405).
3) O-Phospho-L-serine => L-Serine. O-Phospho-L-serine + H2O <=> L-Serine + Orthophosphate (R00582, EC 3.1.3.3). Catalysed by phosphoserine phosphatase: serB (FG381_11580).

[Reaction sequence 2 (genes listed for only part of it)]
1) Formaldehyde => Glycerone. Reaction R01440. No gene is listed for this step.
2) Glycerone => Glycerone phosphate. Reaction R01011. No gene is listed for this step.
3) Glycerone phosphate <=> D-Fructose 1,6-bisphosphate. D-Fructose 1,6-bisphosphate <=> Glycerone phosphate + D-Glyceraldehyde 3-phosphate (R01068, EC 4.1.2.13). Catalysed by fructose-bisphosphate aldolase, class II: FG381_06510.
4) D-Fructose 1,6-bisphosphate => D-Fructose 6-phosphate. D-Fructose 1,6-bisphosphate + H2O <=> D-Fructose 6-phosphate + Orthophosphate (R00762, EC 3.1.3.11). Catalysed by fructose-1,6-bisphosphatase I: FG381_06625.

[Further reactions]
Glycine => L-Serine. 5,10-Methylenetetrahydrofolate + Glycine + H2O <=> Tetrahydrofolate + L-Serine (R00945, EC 2.1.2.1). Catalysed by glycine hydroxymethyltransferase: FG381_08905.
2-Phospho-D-glycerate <=> Phosphoenolpyruvate. 2-Phospho-D-glycerate <=> Phosphoenolpyruvate + H2O (R00658, EC 4.2.1.11). Catalysed by enolase 1/2/3: FG381_10445.
Oxaloacetate => (S)-Malate. (S)-Malate + NAD+ <=> Oxaloacetate + NADH + H+ (R00342, EC 1.1.1.37). Catalysed by malate dehydrogenase: FG381_10475.
Coenzyme M 7-mercaptoheptanoylthreonine-phosphate heterodisulfide => Coenzyme B + Coenzyme M. Coenzyme B + Coenzyme M + 2 Reduced ferredoxin + 2 CO2 + 2 H+ <=> Coenzyme M 7-mercaptoheptanoylthreonine-phosphate heterodisulfide + 2 Oxidized ferredoxin + 2 Formate (R11944, EC 1.8.98.6). Catalysed by formate dehydrogenase (coenzyme F420) alpha subunit: FG381_06445.
(2R)-3-Sulfolactate => 3-Sulfopyruvate. (2R)-3-Sulfolactate + NAD+ <=> 3-Sulfopyruvate + NADH + H+ (R07136, EC 1.1.1.37). Catalysed by malate dehydrogenase: FG381_10475.
L-Serine => 5,10-Methylenetetrahydromethanopterin. L-Serine + 5,6,7,8-Tetrahydromethanopterin <=> 5,10-Methylenetetrahydromethanopterin + Glycine + H2O (R09099, EC 2.1.2.1). Catalysed by glycine hydroxymethyltransferase: FG381_08905.
2-Phospho-D-glycerate <=> 3-Phospho-D-glycerate (R01518, EC 5.4.2.12). Catalysed by 2,3-bisphosphoglycerate-independent phosphoglycerate mutase: FG381_12260.
CO2 => Formate. Formate + NADP+ <=> CO2 + NADPH + H+ (R00134, EC 1.17.1.10). Catalysed by formate dehydrogenase (NADP+) beta subunit: FG381_03580.
Formate => CO2. Formate + NAD+ <=> H+ + CO2 + NADH (R00519, EC 1.17.1.9). Catalysed by formate dehydrogenase major subunit: FG381_04420; formate dehydrogenase iron-sulfur subunit: FG381_04425; formate dehydrogenase subunit gamma: FG381_04430, FG381_07690.
Formate => CO2. Formate + Coenzyme F420 <=> CO2 + Reduced coenzyme F420 (R10797, EC 1.17.98.3). Catalysed by formate dehydrogenase (coenzyme F420) alpha subunit: FG381_06445.
Acetyl-CoA => Pyruvate. 2 Reduced ferredoxin + Acetyl-CoA + CO2 + 2 H+ <=> 2 Oxidized ferredoxin + Pyruvate + CoA (R01196, EC 1.2.7.1). Catalysed by pyruvate ferredoxin oxidoreductase alpha subunit: porA (FG381_08215); pyruvate ferredoxin oxidoreductase beta subunit: FG381_08220; pyruvate ferredoxin oxidoreductase gamma subunit: FG381_08210.
Pyruvate => Phosphoenolpyruvate. ATP + Pyruvate + H2O <=> AMP + Phosphoenolpyruvate + Orthophosphate (R00199, EC 2.7.9.2). Catalysed by pyruvate, water dikinase: ppsA (FG381_11745).
Trimethylamine N-oxide => Trimethylamine. Trimethylamine + 2 Ferricytochrome c + H2O <=> Trimethylamine N-oxide + 2 Ferrocytochrome c + 2 H+ (R02560, EC 1.7.2.3). Catalysed by trimethylamine-N-oxide reductase (cytochrome c): FG381_02400, FG381_10155, FG381_12220.

[Compounds on the reference map, across all species]
CO2; Pyruvate; Acetyl-CoA; Acetate; Oxaloacetate; Glycine; Glyoxylate; Formate; L-Serine; Formaldehyde; Phosphoenolpyruvate; L-Tyrosine; D-Fructose 6-phosphate; Tetrahydrofolate; Glycerone phosphate; D-Glyceraldehyde 3-phosphate; Methanol; 5,10-Methylenetetrahydrofolate; (S)-Malate; Hydroxypyruvate; Glycerone; 3-Phospho-D-glycerate; D-Ribulose 5-phosphate; Methylamine; Acetyl phosphate; D-Xylulose 5-phosphate; CO; D-Glycerate; 2-Oxoadipate; D-Fructose 1,6-bisphosphate; Tyramine; Dimethylamine; Trimethylamine; Sulfoacetaldehyde; 2-Phospho-D-glycerate; Methanofuran; Coenzyme F420; Formylmethanofuran; O-Phospho-L-serine; S-Formylglutathione; N-Methyl-L-glutamate; Reduced coenzyme F420; Trimethylamine N-oxide; 5,6,7,8-Tetrahydromethanopterin; 5-Formyl-5,6,7,8-tetrahydromethanopterin; Methane; 3-Phosphonooxypyruvate; Coenzyme M; 2-(Methylthio)ethanesulfonate; 5,10-Methenyltetrahydromethanopterin; L-Malyl-CoA; 5,10-Methylenetetrahydromethanopterin; 5-Methyl-5,6,7,8-tetrahydromethanopterin; Coenzyme B; 5-Amino-6-(1-D-ribitylamino)uracil; Coenzyme M 7-mercaptoheptanoylthreonine-phosphate heterodisulfide; 3-Sulfopyruvate; D-arabino-Hex-3-ulose 6-phosphate; (2R)-O-Phospho-3-sulfolactate; (2R)-3-Sulfolactate; S-(Hydroxymethyl)glutathione; (R)-(Homo)2-citrate; 2-Oxopimelate; 2-Oxosuberate; 7-Oxoheptanoic acid; 7-Mercaptoheptanoic acid; 7-Mercaptoheptanoylthreonine; (-)-threo-Iso(homo)2-citrate; (R)-(Homo)3-citrate; (-)-threo-Iso(homo)3-citrate; 5-Methyl-H4SPT; Tetrahydrosarcinapterin; Coenzyme F420-3; Coenzyme F420-1; Coenzyme F420-0; 7,8-Didemethyl-8-hydroxy-5-deazariboflavin; (2S)-Lactyl-2-diphospho-5'-guanosine; (2S)-2-Phospholactate; cis-(Homo)2-aconitate; cis-(Homo)3-aconitate; gamma-Glutamyltyramine; (5-Formylfuran-3-yl)methyl phosphate; [5-(Aminomethyl)furan-3-yl]methyl phosphate; [5-(Aminomethyl)furan-3-yl]methyl diphosphate; (4-{4-[2-(gamma-L-Glutamylamino)ethyl]phenoxymethyl}furan-2-yl)methanamine; 5-Amino-5-(4-hydroxybenzyl)-6-(D-ribitylimino)-5,6-dihydrouracil; Dehydro coenzyme F420-0; Enolpyruvoyl-2-diphospho-5'-guanosine

Name of this pathway: Methane metabolism - Sutterella faecalis
KEGG pathway sutk00680
Class: Metabolism > Energy metabolism

Methane is metabolized principally by methanotrophs and methanogens in the global carbon cycle. Methanotrophs consume methane as the only source of carbon, while methanogens produce methane as a metabolic byproduct. Methylotrophs, which are microorganisms that can obtain energy for growth by oxidizing one-carbon compounds, such as methanol and methane, are situated between methanotrophs and methanogens. Methanogens can obtain energy for growth by converting a limited number of substrates to methane under anaerobic conditions. Three types of methanogenic pathways are known: CO2 to methane, methanol to methane, and acetate to methane. Methanogens use 2-mercaptoethanesulfonate (CoM; coenzyme M) as the terminal methyl carrier in methanogenesis and have four enzymes for CoM biosynthesis. Coenzyme B-Coenzyme M heterodisulfide reductase (Hdr), requiring for the final reaction steps of methanogenic pathway, is divided into two types: cytoplasmic HdrABC in most methanogens and membrane-bound HdrED in Methanosarcina species. In methanotrophs and methyltrophs methane is oxidized to form formaldehyde, which is at the diverging point for further oxidation to CO2 for energy source and assimilation for biosynthesis. There are three pathways that convert formaldehyde to C2 or C3 compounds: serine pathway, ribulose monophosphate pathway, and xylulose monophosphate pathway. The first two pathways are found in prokaryotes and the third is found in yeast. As a special case of methylotrophs, various amines can be used as carbon sources in trimethylamine metabolism.

[Related pathways]
Glycolysis / Gluconeogenesis; Pentose phosphate pathway; Glycine, serine and threonine metabolism; Lysine biosynthesis; Glyoxylate and dicarboxylate metabolism; Other carbon fixation pathways; Riboflavin metabolism; Folate biosynthesis; Nitrogen metabolism; Sulfur metabolism
